L-arabinan degradation in Paxillus involutus ATCC 200175

Class: Glycan metabolism. Proteins placed by automatic annotation (unreviewed entries).

Other members. Genes: PAXINDRAFT_88005 (A0A0C9SPK7)
